Pathway: D-Amino acid metabolism - Streptomyces glycanivorans
KEGG pathway sgly00470
Organism: Streptomyces glycanivorans (Prokaryotes > Bacteria > Actinomycetota > Streptomyces)
The steps and any description are KEGG's general ones. This genome's genes are matched to them by orthology.
Only part of this genome's gene assignments is listed here.
Class: Metabolism > Metabolism of other amino acids

[Reactions]
* L-Alanine <=> D-Alanine (R00401, EC 5.1.1.1). Catalysed by alanine racemase: alr (P8A20_14160).
* D-Glutamine => D-Glutamate. D-Glutamine + H2O <=> D-Glutamate + Ammonia (R01579, EC 3.5.1.2). Catalysed by phosphoribosylformylglycinamidine synthase subunit PurQ / glutaminase: purQ (P8A20_17185).
* D-Glutamate => UDP-N-acetylmuramoyl-L-alanyl-D-glutamate. ATP + UDP-N-acetylmuramoyl-L-alanine + D-Glutamate <=> ADP + Orthophosphate + UDP-N-acetylmuramoyl-L-alanyl-D-glutamate (R02783, EC 6.3.2.9). Catalysed by UDP-N-acetylmuramoylalanine--D-glutamate ligase: murD (P8A20_27285).
* LL-2,6-Diaminoheptanedioate <=> meso-2,6-Diaminoheptanedioate (R02735, EC 5.1.1.7). Catalysed by diaminopimelate epimerase: dapF (P8A20_09180).
* meso-2,6-Diaminoheptanedioate => L-Lysine. meso-2,6-Diaminoheptanedioate <=> L-Lysine + CO2 (R00451, EC 4.1.1.20). Catalysed by diaminopimelate decarboxylase: lysA (P8A20_11450).
